L-serine biosynthesis in Crypturellus undulatus

Class: Amino-acid biosynthesis. Proteins placed by automatic annotation (unreviewed entries).

Sub-pathway: L-serine from 3-phospho-D-glycerate
Step 1 of 3: phosphoglycerate dehydrogenase (EC 1.1.1.95). Genes: Phgdh (CRYUND_R02573, A0A7K4L8Y8)
  (2R)-3-phosphoglycerate + NAD(+) = 3-phosphooxypyruvate + NADH + H(+) [RHEA:12641]
Step 2 of 3: phosphoserine transaminase (EC 2.6.1.52). Genes: Psat1 (CRYUND_R06846, A0A7K4M4Y0)
  O-phospho-L-serine + 2-oxoglutarate = 3-phosphooxypyruvate + L-glutamate [RHEA:14329]
Step 3 of 3: phosphoserine phosphatase (EC 3.1.3.3). Genes: Psph (CRYUND_R03010, A0A7K4LB41)
  O-phospho-D-serine + H2O = D-serine + phosphate [RHEA:24873]
  O-phospho-L-serine + H2O = L-serine + phosphate [RHEA:21208]
